Organism: Halorubrum lipolyticum DSM 21995. Proteins placed by automatic annotation (unreviewed entries).

Sub-pathway: L-glutamate from L-proline
Step 1 of 2: proline dehydrogenase (EC 1.5.5.2). Genes: C469_06931 (M0NTX5), C469_03260 (M0NZP6)
  L-proline + a quinone = (S)-1-pyrroline-5-carboxylate + a quinol + H(+) [RHEA:23784]

Pathway: L-proline degradation into L-glutamate (amino-acid degradation) in Halorubrum lipolyticum DSM 21995.
